Lysine metabolism in Rufibacter roseus CCM 8621
Subsystem of EMBL GEMs Rufibacter roseus CCM 8621, a genome-scale metabolic model of Rufibacter roseus CCM 8621. It holds 16 reactions and 8 genes.
The model file names no subsystems; reactions are grouped by the subsystem or pathway that their identifiers have in BiGG, VMH, KEGG or MetaCyc, so a group may be only a fragment of its pathway.

- L-Lysine + O2 => CO2 + H+ + H2O + 5-Aminopentanamide in the cytosol. Lysine oxygenase (EC 1.13.12.2), no gene assigned.
- H2O + 5-Aminopentanamide => 5-Aminopentanoate + Ammonia in the cytosol. APENTAMAH (EC 3.5.1.30), encoded by WP_066615270.1.
- 2-Oxoglutarate + 5-Aminopentanoate <=> L-Glutamate + 5-Oxopentanoate in the cytosol. 5-aminopentanoate:2-oxoglutarate aminotransferase (EC 2.6.1.48), no gene assigned.
- L-Glutamate + 2 Oxoadipate <=> 2-Oxoglutarate + L 2 Aminoadipate in the cytosol. 2 aminoadipate transaminase (EC 2.6.1.39), no gene assigned.
- H2O + NAD+ + 5-Oxopentanoate => 2 H+ + NADH + Glutarate in the cytosol. Glutarate-semialdehyde:NAD+ oxidoreductase (EC 1.2.1.20), encoded by WP_066616752.1 or WP_066625909.1.
- ATP + CoA + Glutarate => ADP + Phosphate + Glutaryl-CoA in the cytosol. Glutaryl-CoA synthetase (EC 6.2.1.6), encoded by WP_066615474.1.
- FAD + H+ + Glutaryl-CoA => Crotonoyl-CoA + CO2 + FADH2 in the cytosol. Glutaryl-CoA dehydrogenase (citosol) (EC 1.3.99.7), encoded by WP_066617470.1.
- L-Lysine <=> D-Lysine in the cytosol. Lysine racemase (EC 5.1.1.9), no gene assigned.
- Pyruvate + D-Lysine <=> D-Alanine + 6-Amino-2-oxohexanoate in the cytosol. D Lysinepyruvate aminotransferase, no gene assigned.
- 6-Amino-2-oxohexanoate <=> H2O + Delta1-Piperideine-2-carboxylate in the cytosol. PPD2CSPp spontaneous cyclization reaction, no gene assigned.
- H+ + NADPH + Delta1-Piperideine-2-carboxylate => NADP+ + L-Pipecolate in the cytosol. L PipecolateNADP 2 oxidoreductase (EC 1.5.1.21), no gene assigned.
- O2 + L-Pipecolate => H+ + Hydrogen peroxide + 2,3,4,5-Tetrahydropyridine-2-carboxylate in the cytosol. L Pipecolateoxygen 1 6 oxidoreductase (EC 1.5.3.7), no gene assigned.
- H+ + H2O + 2,3,4,5-Tetrahydropyridine-2-carboxylate <=> L 2 Aminoadipate 6 semialdehyde in the cytosol. AAPSAS (EC 1.2.1.31, 1.4.1.18), no gene assigned.
- H2O + NAD+ + L 2 Aminoadipate 6 semialdehyde => 2 H+ + NADH + L 2 Aminoadipate in the cytosol. L-aminoadipate-semialdehyde dehydrogenase (NADH) (EC 1.2.1.31), encoded by WP_066618297.1.
- H+ + 2 Oxoadipate + Lipoamide => CO2 + S-Glutaryldihydrolipoamide in the cytosol. 2 Oxoadipatelipoamde 2 oxidoreductase decarboxylating and acceptor succinylating (EC 1.2.4.2), encoded by WP_066619832.1.
- CoA + S-Glutaryldihydrolipoamide => Dihydrolipoamide + Glutaryl-CoA in the cytosol. Glutaryl CoAdihydrolipoamide S succinyltransferase (EC 2.3.1.61), encoded by WP_066619835.1.